AGORA2 Massilibacterium senegalense DSM 100455: Biotin metabolism
Organism: Massilibacterium senegalense DSM 100455
6 reactions and 7 genes.
Reactions are grouped by the subsystem they have in other AGORA2 strains.

1. 8-amino-7-oxononanoate synthase, EC 2.3.1.47
   L-alanine + H+ + Pimeloyl-CoA <-> 8-Amino-7-oxononanoate + CO2 + CoA  (cytoplasm)
   Genes: BN1372_RS03845

2. adenosylmethionine-8-amino-7-oxononanoate transaminase, EC 2.6.1.62
   8-Amino-7-oxononanoate + S-Adenosyl-L-methionine <-> S-Adenosyl-4-methylthio-2-oxobutanoate + 7,8-Diaminononanoate  (cytoplasm)
   Genes: BN1372_RS08310

3. dethiobiotin synthase, EC 6.3.3.3
   ATP + CO2 + 7,8-Diaminononanoate -> ADP + Dethiobiotin + 3 H+ + phosphate  (cytoplasm)
   Genes: BN1372_RS08305

4. biotin-[acetyl-CoA-carboxylase] ligase, irreversible, EC 6.2.1.11, 6.3.4.9, 6.3.4.10, 6.3.4.11, 6.3.4.15
   Biotinyl-5-AMP + Diphosphate -> ATP + Biotin + H+  (cytoplasm)
   Genes: BN1372_RS07565

5. Holocarboxylase Synthestase (Biotin Protein Ligase)
   Apocarboxylase (Lys residue) + Biotinyl-5-AMP -> AMP + Holocarboxylase (biotin covalent bound to Lys residue of apoC) + H+  (cytoplasm)
   Genes: BN1372_RS07565

6. biotin-carboxyl-carrier-protein:carbon-dioxide ligase (ADP-forming)
   Holocarboxylase (biotin covalent bound to Lys residue of apoC) + ATP + Bicarbonate -> ADP + Carboxybiotin-carboxyl-carrier protein + H+ + phosphate  (cytoplasm)
   Genes: BN1372_RS08385 and (BN1372_RS09750 or BN1372_RS08380) and BN1372_RS07565